# Valine, leucine and isoleucine degradation - Mesorhizobium loti NZP2037
KEGG pathway mln00280
Organism: Mesorhizobium loti NZP2037 (Prokaryotes > Bacteria > Alphaproteobacteria > Mesorhizobium)
Genes are placed on KEGG's reference pathway by orthology. The organism may not use every step.
Class: Metabolism > Amino acid metabolism

Propanoyl-CoA metabolism, propanoyl-CoA => succinyl-CoA (module M00741, complete in this genome):
(1) Propanoyl-CoA => (S)-Methylmalonyl-CoA. ATP + Propanoyl-CoA + HCO3- <=> ADP + Orthophosphate + (S)-Methylmalonyl-CoA (R01859, EC 6.4.1.3). Catalysed by propionyl-CoA carboxylase alpha subunit: A9174_21495, A9174_34680; propionyl-CoA carboxylase beta subunit: A9174_23420, A9174_34690.
(2) (S)-Methylmalonyl-CoA <=> (R)-Methylmalonyl-CoA. (R)-Methylmalonyl-CoA <=> (S)-Methylmalonyl-CoA (R02765, EC 5.1.99.1). Catalysed by methylmalonyl-CoA/ethylmalonyl-CoA epimerase: A9174_19245.
(3) (R)-Methylmalonyl-CoA <=> Succinyl-CoA (R00833, EC 5.4.99.2). Catalysed by methylmalonyl-CoA mutase: A9174_27920, A9174_27925, A9174_34675.

Leucine degradation, leucine => acetoacetate + acetyl-CoA (module M00036, partly present):
(1) L-Leucine <=> 4-Methyl-2-oxopentanoate. L-Leucine + 2-Oxoglutarate <=> 4-Methyl-2-oxopentanoate + L-Glutamate (R01090, EC 2.6.1.42). Catalysed by branched-chain amino acid aminotransferase: A9174_11590, A9174_27860.
(2) 4-Methyl-2-oxopentanoate + Enzyme N6-(lipoyl)lysine => [Dihydrolipoyllysine-residue (2-methylpropanoyl)transferase] S-(3-methylbutanoyl)dihydrolipoyllysine. 4-Methyl-2-oxopentanoate + Thiamin diphosphate <=> 3-Methyl-1-hydroxybutyl-ThPP + CO2 (R07601, EC 1.2.4.4). Catalysed by 2-oxoisovalerate dehydrogenase E1 component subunit alpha: A9174_04440; 2-oxoisovalerate dehydrogenase E1 component subunit beta: A9174_04445; 2-oxoisovalerate dehydrogenase E1 component: A9174_02510. Then: 3-Methyl-1-hydroxybutyl-ThPP + Enzyme N6-(lipoyl)lysine <=> [Dihydrolipoyllysine-residue (2-methylpropanoyl)transferase] S-(3-methylbutanoyl)dihydrolipoyllysine + Thiamin diphosphate (R07602, EC 1.2.4.4). Catalysed by 2-oxoisovalerate dehydrogenase E1 component subunit alpha: A9174_04440; 2-oxoisovalerate dehydrogenase E1 component subunit beta: A9174_04445; 2-oxoisovalerate dehydrogenase E1 component: A9174_02510.
(3) [Dihydrolipoyllysine-residue (2-methylpropanoyl)transferase] S-(3-methylbutanoyl)dihydrolipoyllysine => 3-Methylbutanoyl-CoA + Enzyme N6-(dihydrolipoyl)lysine. 3-Methylbutanoyl-CoA + Enzyme N6-(dihydrolipoyl)lysine <=> CoA + [Dihydrolipoyllysine-residue (2-methylpropanoyl)transferase] S-(3-methylbutanoyl)dihydrolipoyllysine (R04097, EC 2.3.1.168). Catalysed by 2-oxoisovalerate dehydrogenase E2 component (dihydrolipoyl transacylase): A9174_04450.
(4) Enzyme N6-(dihydrolipoyl)lysine => Enzyme N6-(lipoyl)lysine. Enzyme N6-(dihydrolipoyl)lysine + NAD+ <=> Enzyme N6-(lipoyl)lysine + NADH + H+ (R07618, EC 1.8.1.4). Catalysed by dihydrolipoyl dehydrogenase: A9174_04455, A9174_05070, A9174_23255.
(5) From the product of step 3: 3-Methylbutanoyl-CoA => 3-Methylcrotonyl-CoA. 3-Methylbutanoyl-CoA + FAD <=> 3-Methylcrotonyl-CoA + FADH2 (R04095, EC 1.3.8.4, 1.3.8.7). Catalysed by acyl-CoA dehydrogenase: A9174_02195, A9174_09500; isovaleryl-CoA dehydrogenase: A9174_27505.
(6) 3-Methylcrotonyl-CoA => 3-Methylglutaconyl-CoA. ATP + 3-Methylcrotonyl-CoA + HCO3- <=> ADP + Orthophosphate + 3-Methylglutaconyl-CoA (R04138, EC 6.4.1.4). Catalysed by 3-methylcrotonyl-CoA carboxylase alpha subunit: A9174_27525; 3-methylcrotonyl-CoA carboxylase beta subunit: A9174_27510.
(7) 3-Methylglutaconyl-CoA <=> (S)-3-Hydroxy-3-methylglutaryl-CoA. Reaction R02085. No gene is listed for this step.
(8) (S)-3-Hydroxy-3-methylglutaryl-CoA => Acetoacetate. Reaction R01360. No gene is listed for this step.

Further reactions:
3-Methyl-2-oxobutanoic acid + Thiamin diphosphate => 2-Methyl-1-hydroxypropyl-ThPP. 3-Methyl-2-oxobutanoic acid + Thiamin diphosphate <=> 2-Methyl-1-hydroxypropyl-ThPP + CO2 (R07599, EC 1.2.4.4). Catalysed by 2-oxoisovalerate dehydrogenase E1 component subunit alpha: A9174_04440; 2-oxoisovalerate dehydrogenase E1 component subunit beta: A9174_04445; 2-oxoisovalerate dehydrogenase E1 component: A9174_02510.
2-Methyl-1-hydroxypropyl-ThPP + Enzyme N6-(lipoyl)lysine <=> [Dihydrolipoyllysine-residue (2-methylpropanoyl)transferase] S-(2-methylpropanoyl)dihydrolipoyllysine + Thiamin diphosphate (R07600, EC 1.2.4.4). Catalysed by 2-oxoisovalerate dehydrogenase E1 component subunit alpha: A9174_04440; 2-oxoisovalerate dehydrogenase E1 component subunit beta: A9174_04445; 2-oxoisovalerate dehydrogenase E1 component: A9174_02510.
(S)-3-Methyl-2-oxopentanoic acid + Thiamin diphosphate => 2-Methyl-1-hydroxybutyl-ThPP. (S)-3-Methyl-2-oxopentanoic acid + Thiamin diphosphate <=> 2-Methyl-1-hydroxybutyl-ThPP + CO2 (R07603, EC 1.2.4.4). Catalysed by 2-oxoisovalerate dehydrogenase E1 component subunit alpha: A9174_04440; 2-oxoisovalerate dehydrogenase E1 component subunit beta: A9174_04445; 2-oxoisovalerate dehydrogenase E1 component: A9174_02510.
Enzyme N6-(lipoyl)lysine + 2-Methyl-1-hydroxybutyl-ThPP => [Dihydrolipoyllysine-residue (2-methylpropanoyl)transferase] S-(2-methylbutanoyl)dihydrolipoyllysine + Thiamin diphosphate. 2-Methyl-1-hydroxybutyl-ThPP + Enzyme N6-(lipoyl)lysine <=> [Dihydrolipoyllysine-residue (2-methylpropanoyl)transferase] S-(2-methylbutanoyl)dihydrolipoyllysine + Thiamin diphosphate (R07604, EC 1.2.4.4). Catalysed by 2-oxoisovalerate dehydrogenase E1 component subunit alpha: A9174_04440; 2-oxoisovalerate dehydrogenase E1 component subunit beta: A9174_04445; 2-oxoisovalerate dehydrogenase E1 component: A9174_02510.
[Dihydrolipoyllysine-residue (2-methylpropanoyl)transferase] S-(2-methylbutanoyl)dihydrolipoyllysine => (S)-2-Methylbutanoyl-CoA + Enzyme N6-(dihydrolipoyl)lysine. (S)-2-Methylbutanoyl-CoA + Enzyme N6-(dihydrolipoyl)lysine <=> CoA + [Dihydrolipoyllysine-residue (2-methylpropanoyl)transferase] S-(2-methylbutanoyl)dihydrolipoyllysine (R03174, EC 2.3.1.168). Catalysed by 2-oxoisovalerate dehydrogenase E2 component (dihydrolipoyl transacylase): A9174_04450.
(S)-2-Methylbutanoyl-CoA => 2-Methylbut-2-enoyl-CoA. (S)-2-Methylbutanoyl-CoA + Acceptor <=> 2-Methylbut-2-enoyl-CoA + Reduced acceptor (R03172, EC 1.3.8.7). Catalysed by acyl-CoA dehydrogenase: A9174_02195, A9174_09500.
2-Methylbut-2-enoyl-CoA => (2S,3S)-3-Hydroxy-2-methylbutanoyl-CoA. (2S,3S)-3-Hydroxy-2-methylbutanoyl-CoA <=> 2-Methylbut-2-enoyl-CoA + H2O (R04204, EC 4.2.1.17). Catalysed by enoyl-CoA hydratase: A9174_33625; 3-hydroxyacyl-CoA dehydrogenase / enoyl-CoA hydratase / 3-hydroxybutyryl-CoA epimerase: A9174_33455.
(2S,3S)-3-Hydroxy-2-methylbutanoyl-CoA <=> 2-Methylacetoacetyl-CoA. (2S,3S)-3-Hydroxy-2-methylbutanoyl-CoA + NAD+ <=> 2-Methylacetoacetyl-CoA + NADH + H+ (R04203, EC 1.1.1.35). Catalysed by 3-hydroxyacyl-CoA dehydrogenase / enoyl-CoA hydratase / 3-hydroxybutyryl-CoA epimerase: A9174_33455.
Acetyl-CoA <=> Acetoacetyl-CoA. 2 Acetyl-CoA <=> CoA + Acetoacetyl-CoA (R00238, EC 2.3.1.9). Catalysed by acetyl-CoA C-acetyltransferase: A9174_06595, A9174_27945, A9174_30565, A9174_33460.
[Dihydrolipoyllysine-residue (2-methylpropanoyl)transferase] S-(2-methylpropanoyl)dihydrolipoyllysine => 2-Methylpropanoyl-CoA + Enzyme N6-(dihydrolipoyl)lysine. 2-Methylpropanoyl-CoA + Enzyme N6-(dihydrolipoyl)lysine <=> CoA + [Dihydrolipoyllysine-residue (2-methylpropanoyl)transferase] S-(2-methylpropanoyl)dihydrolipoyllysine (R02662, EC 2.3.1.168). Catalysed by 2-oxoisovalerate dehydrogenase E2 component (dihydrolipoyl transacylase): A9174_04450.
2-Methylpropanoyl-CoA => 2-Methylprop-2-enoyl-CoA. 2-Methylpropanoyl-CoA + Acceptor <=> 2-Methylprop-2-enoyl-CoA + Reduced acceptor (R02661, EC 1.3.8.7). Catalysed by acyl-CoA dehydrogenase: A9174_02195, A9174_09500.
2-Methylprop-2-enoyl-CoA => (S)-3-Hydroxyisobutyryl-CoA. 2-Methylprop-2-enoyl-CoA + H2O <=> (S)-3-Hydroxyisobutyryl-CoA (R04224, EC 4.2.1.17). Catalysed by enoyl-CoA hydratase: A9174_33625; 3-hydroxyacyl-CoA dehydrogenase / enoyl-CoA hydratase / 3-hydroxybutyryl-CoA epimerase: A9174_33455.
(S)-3-Hydroxyisobutyrate <=> (S)-Methylmalonate semialdehyde. (S)-3-Hydroxyisobutyrate + NAD+ <=> (S)-Methylmalonate semialdehyde + NADH + H+ (R05066, EC 1.1.1.31). Catalysed by 3-hydroxyisobutyrate dehydrogenase: A9174_10615, A9174_11785, A9174_20320.
(S)-Methylmalonate semialdehyde => Methylmalonate. (S)-Methylmalonate semialdehyde + NAD+ + H2O <=> Methylmalonate + NADH + H+ (R03869, EC 1.2.1.3). Catalysed by aldehyde dehydrogenase (NAD+): A9174_03400, A9174_13305, A9174_15570, A9174_15965, A9174_32185.
Methylmalonate => (R)-Methylmalonyl-CoA. Methylmalonate + CoA + ATP <=> (R)-Methylmalonyl-CoA + AMP + Diphosphate (R03383, EC 6.2.1.-). Catalysed by malonyl-CoA/methylmalonyl-CoA synthetase: A9174_03475.
3-Methylcrotonyl-CoA <=> 3-Hydroxyisovaleryl-CoA. 3-Hydroxyisovaleryl-CoA <=> 3-Methylcrotonyl-CoA + H2O (R04137, EC 4.2.1.17). Catalysed by enoyl-CoA hydratase: A9174_33625; 3-hydroxyacyl-CoA dehydrogenase / enoyl-CoA hydratase / 3-hydroxybutyryl-CoA epimerase: A9174_33455.
Acetoacetate => Acetoacetyl-CoA. ATP + Acetoacetate + CoA <=> AMP + Diphosphate + Acetoacetyl-CoA (R01357, EC 6.2.1.16). Catalysed by acetoacetyl-CoA synthetase: A9174_13075, A9174_30560.
L-Valine <=> 3-Methyl-2-oxobutanoic acid. L-Valine + 2-Oxoglutarate <=> 3-Methyl-2-oxobutanoic acid + L-Glutamate (R01214, EC 2.6.1.42). Catalysed by branched-chain amino acid aminotransferase: A9174_11590, A9174_27860.
2-Methyl-3-oxopropanoate => Propanoyl-CoA. 2-Methyl-3-oxopropanoate + CoA + NAD+ <=> Propanoyl-CoA + CO2 + NADH + H+ (R00922, EC 1.2.1.27). Catalysed by malonate-semialdehyde dehydrogenase (acetylating) / methylmalonate-semialdehyde dehydrogenase: A9174_06080.
L-Isoleucine <=> (S)-3-Methyl-2-oxopentanoic acid. L-Isoleucine + 2-Oxoglutarate <=> (S)-3-Methyl-2-oxopentanoic acid + L-Glutamate (R02199, EC 2.6.1.42). Catalysed by branched-chain amino acid aminotransferase: A9174_11590, A9174_27860.
L-3-Aminoisobutanoate <=> (S)-Methylmalonate semialdehyde. L-Alanine + (S)-Methylmalonate semialdehyde <=> Pyruvate + L-3-Aminoisobutanoate (R04187, EC 2.6.1.18). Catalysed by beta-alanine--pyruvate transaminase: A9174_18135.

Modules complete in this genome:
Propanoyl-CoA metabolism, propanoyl-CoA => succinyl-CoA (M00741)
